One subsystem of EMBL GEMs Thermomicrobium roseum DSM 5159, a genome-scale metabolic model of Thermomicrobium roseum DSM 5159: 15 reactions and 7 genes.
The model file names no subsystems; reactions are grouped by the subsystem or pathway that their identifiers have in BiGG, VMH, KEGG or MetaCyc, so a group may be only a fragment of its pathway.

- D-Alanyl-D-alanine + H2O => 2 D-Alanine in the cytosol. D-alanine-D-alanine dipeptidase (EC 3.4.13.22), encoded by WP_012641910.1.
- H2O + Three disacharide linked murein units (tetrapeptide crosslinked tetrapeptide (A2pm->D-ala) & tetrapeptide corsslinked tetrapeptide (A2pm->D-ala)) (middle of chain) => Three disacharide linked murein units (tetrapeptide crosslinked tetrapeptide (A2pm->D-ala), one uncrosslinked tetrapaptide) (middle of chain) in the periplasm. Murein D,D-endopeptidase (murein4px4px4p) (periplasm), no gene assigned.
- Three disacharide linked murein units (tetrapeptide crosslinked tetrapeptide (A2pm->D-ala), one uncrosslinked tetrapaptide) (middle of chain) => N-Acetyl-D-glucosamine(anhydrous)N-Acetylmuramyl-tetrapeptide + Two disacharide linked murein units, tetrapeptide corsslinked tetrapeptide (A2pm->D-ala) (middle of chain) in the periplasm. Murein lytic transglycosylase (murein4px4p4p) (periplasm), encoded by WP_015922478.1 or WP_081433499.1.
- N-Acetyl-D-glucosamine(anhydrous)N-Acetylmuramyl-tetrapeptide + H2O => D-Alanine + N-Acetyl-D-glucosamine(anhydrous)N-Acetylmuramyl-tripeptide in the periplasm. N-Acetyl-D-glucosamine(anhydrous)N-Acetylmuramyl-tetrapeptide L,D-carboxypeptidase (periplasmic), no gene assigned.
- N-Acetyl-D-glucosamine(anhydrous)N-Acetylmuramyl-tripeptide [periplasm] + H+ [periplasm] => N-Acetyl-D-glucosamine(anhydrous)N-Acetylmuramyl-tripeptide [cytosol] + H+ [cytosol]. GlcNAc-anhMurNAc tripeptide transport in via proton symport (periplasm), no gene assigned.
- N-Acetyl-D-glucosamine(anhydrous)N-Acetylmuramyl-tripeptide + H2O => L-alanine-D-glutamate-meso-2,6-diaminoheptanedioate + N-Acetyl-D-glucosamine(anhydrous)N-Acetylmuramic acid in the cytosol. N-Acetyl-D-glucosamine(anhydrous)N-Acetylmuramyl-tripeptide amidase, no gene assigned.
- L-alanine-D-glutamate-meso-2,6-diaminoheptanedioate + ATP + UDP-N-acetylmuramate => ADP + H+ + Phosphate + UDP-N-acetylmuramoyl-L-alanyl-D-gamma-glutamyl-meso-2,6-diaminopimelate in the cytosol. UDP-N-acetylmuramate:L-alanyl-gamma-D-glutamyl-meso-diaminopimelate ligase, no gene assigned.
- N-Acetyl-D-glucosamine(anhydrous)N-Acetylmuramic acid + H2O => N-Acetyl-D-glucosamine + 1,6-anhydrous-N-Acetylmuramate in the cytosol. N-Acetyl-D-glucosamine(anhydrous)N-Acetylmuramyl beta -1,4-N-acetylglucosaminidase, no gene assigned.
- N-Acetyl-D-glucosamine + ATP => N-Acetyl-D-glucosamine 6-phosphate + ADP + H+ in the cytosol. N-acetylglucosamine kinase (EC 2.7.1.59), no gene assigned.
- 1,6-anhydrous-N-Acetylmuramate + ATP + H2O => N-acetylmuramate 6-phosphate + ADP + H+ in the cytosol. 1,6-anhydrous-N-Acetylmuramate kinase, encoded by WP_012642871.1.
- H2O + Two disacharide linked murein units, tetrapeptide corsslinked tetrapeptide (A2pm->D-ala) (middle of chain) => Two linked disacharide tetrapeptide murein units (uncrosslinked, middle of chain) in the periplasm. Murein D,D-endopeptidase (murein4px4p) (periplasm), no gene assigned.
- Two linked disacharide tetrapeptide murein units (uncrosslinked, middle of chain) => 2 N-Acetyl-D-glucosamine(anhydrous)N-Acetylmuramyl-tetrapeptide in the periplasm. Murein lytic transglycosylase (murein4p4p) (periplasm), encoded by WP_015922478.1 or WP_081433499.1.
- H2O + Two disacharide linked murein units, pentapeptide corsslinked tripeptide (A2pm->A2pm) (middle of chain) => Two linked disacharide pentapeptide and tripeptide murein units (uncrosslinked, middle of chain) in the periplasm. Murein L,D-endopeptidase (murein5px3p) (periplasm), encoded by WP_012642968.1 or WP_015922220.1 or WP_015922453.1 or WP_081433499.1.
- Two linked disacharide tetrapeptide and tripeptide murein units (uncrosslinked, middle of chain) => N-Acetyl-D-glucosamine(anhydrous)N-Acetylmuramyl-tripeptide + N-Acetyl-D-glucosamine(anhydrous)N-Acetylmuramyl-tetrapeptide in the periplasm. Murein lytic transglycosylase (murein4p3p) (periplasm), encoded by WP_015922478.1 or WP_081433499.1.
- Two linked disacharide tripeptide murein units (uncrosslinked, middle of chain) => 2 N-Acetyl-D-glucosamine(anhydrous)N-Acetylmuramyl-tripeptide in the periplasm. Murein lytic transglycosylase (murein3p3p) (periplasm), encoded by WP_015922478.1 or WP_081433499.1.

Subsystem: Murein Recycling